Carbohydrate-active enzymes of one genome, by CAZy family (locus or protein name [GenBank protein]).
Glycoside Hydrolases (GH) in 41 proteins; GlycosylTransferases (GT) in 41 proteins; Polysaccharide Lyases (PL) in 3 proteins; Carbohydrate Esterases (CE) in 9 proteins; Auxiliary Activitys (AA) in 1 proteins; Carbohydrate-Binding Modules (CBM) in 17 proteins

GH1 (4): J4A01_06010 (LacG) [UUO20948.1]; J4A01_09750 (BglA) [UUO18181.1]; J4A01_18210 [UUO19719.1]; J4A01_01800 (fragment) [UUO20204.1]
GH3 (1): J4A01_01060 [UUO20076.1]
GH4 (3): J4A01_18140 (LicH) [UUO19705.1]; J4A01_04080 (GlvA) [UUO20608.1]; J4A01_13850 (MelA) [UUO18931.1]
GH5+CBM3 (1): J4A01_09125 [UUO21544.1]
GH11 (1): J4A01_17190 (XynA) [UUO19526.1]
GH13 (4): J4A01_03875 (TreC) [UUO20569.1]; J4A01_14390 [UUO19008.1]; J4A01_01555 [UUO20159.1]; J4A01_16205 [UUO19340.1]
GH16 (1): J4A01_18390 [UUO19752.1]
GH23 (2): J4A01_05735 [UUO20898.1]; J4A01_09500 [UUO18135.1]
GH26 (1): J4A01_18225 [UUO19721.1]
GH30 (2): J4A01_09145 [UUO21548.1]; J4A01_09745 [UUO18180.1]
GH32 (3): J4A01_17910 [UUO19663.1]; J4A01_19095 [UUO19871.1]; J4A01_16180 [UUO19335.1]
GH43 (2): J4A01_18480 [UUO19765.1]; J4A01_13155 [UUO18803.1]
GH43+CBM6 (1): J4A01_09150 [UUO21549.1]
GH43+CBM91 (1): J4A01_08770 (XynB) [UUO21480.1]
GH46 (1): J4A01_15110 (CsN) [UUO19141.1]
GH51 (2): J4A01_13110 [UUO18795.1]; J4A01_13005 [UUO18776.1]
GH53 (1): J4A01_05980 [UUO20943.1]
GH68 (1): J4A01_19090 [UUO19870.1]
GH73 (2): J4A01_14305 [UUO18995.1]; J4A01_16760 [UUO19444.1]
GH126 (1): J4A01_02240 [UUO20287.1]
GH171 (1): J4A01_01055 [UUO20075.1]
GHnc (2): J4A01_06355 [UUO21015.1]; J4A01_01310 [UUO20117.1]
GT1 (3): J4A01_06075 [UUO20961.1]; J4A01_09655 [UUO18164.1]; J4A01_02975 [UUO20412.1]
GT2 (15): J4A01_17880 [UUO19658.1]; J4A01_06600 [UUO21062.1]; J4A01_16660 [UUO19424.1]; J4A01_06465 [UUO21036.1]; J4A01_16740 [UUO19440.1]; J4A01_09870 [UUO18202.1]; J4A01_02255 [UUO20290.1]; J4A01_16785 [UUO19449.1]; J4A01_03665 [UUO20529.1]; J4A01_16070 [UUO19317.1]; J4A01_03700 [UUO20536.1]; J4A01_16085 [UUO19320.1]; J4A01_16060 [UUO19315.1]; J4A01_17850 [UUO19652.1]; J4A01_04245 [UUO20639.1]
GT4 (7): J4A01_19020 [UUO19858.1]; J4A01_19035 [UUO19861.1]; J4A01_16090 [UUO19321.1]; J4A01_16680 [UUO19428.1]; J4A01_16080 [UUO19319.1]; J4A01_10385 (BshA) [UUO18296.1]; J4A01_16655 [UUO19423.1]
GT8 (1): J4A01_18095 [UUO19697.1]
GT26 (1): J4A01_16750 [UUO19442.1]
GT28 (2): J4A01_10090 [UUO18240.1]; J4A01_07620 (MurG) [UUO21259.1]
GT51 (4): J4A01_05095 [UUO20782.1]; J4A01_10315 [UUO18282.1]; J4A01_17590 [UUO19604.1]; J4A01_14510 [UUO19031.1]
GT119 (4): J4A01_07615 (SpovE) [UUO21258.1]; J4A01_17945 [UUO19670.1]; J4A01_17145 (FtsW) [UUO19518.1]; J4A01_07435 [UUO21223.1]
GT122 (1): J4A01_16075 [UUO19318.1]
GTnc (3): J4A01_03660 [UUO20528.1]; J4A01_17820 [UUO19647.1]; J4A01_03670 [UUO20530.1]
PL1 (2): J4A01_03750 [UUO20545.1]; J4A01_18410 [UUO19754.1]
PL9 (1): J4A01_16505 [UUO19395.1]
CE4 (5): J4A01_08350 [UUO21402.1]; J4A01_00940 (PdaB) [UUO20066.1]; J4A01_03980 (PdaA) [UUO20589.1]; J4A01_12110 [UUO18617.1]; J4A01_04860 [UUO20738.1]
CE7 (1): J4A01_01715 (CaH) [UUO20188.1]
CE9 (1): J4A01_16400 (NagA) [UUO19376.1]
CE14 (1): J4A01_10390 (Bshb1) [UUO18297.1]
CEnc (1): J4A01_12215 [UUO18630.1]
AA10 (1): J4A01_08860 [UUO21495.1]
CBM34+GH13 (1): J4A01_16235 [UUO19345.1]
CBM50 (7): J4A01_12665 (SafA) [UUO18715.1]; J4A01_07005 [UUO21644.1]; J4A01_06425 [UUO21028.1]; J4A01_12805 [UUO18741.1]; J4A01_06230 [UUO20992.1]; J4A01_06360 [UUO21016.1]; J4A01_10660 [UUO18350.1]
CBM50+CBM50 (2): J4A01_04755 [UUO20717.1]; J4A01_09530 [UUO18140.1]
CBM50+CBM50+CBM50+CBM50 (1): J4A01_09650 [UUO18163.1]
CBM50+CBM50+CBM50+CBM50+CBM50 (1): J4A01_04730 [UUO20712.1]
CBM50+CBM50+GH18 (2): J4A01_06645 [UUO21071.1]; J4A01_00115 [UUO21578.1]

Together, these records describe Bacillus amyloliquefaciens CAS02.